Pathway: Butanoate metabolism - Dickeya parazeae
KEGG pathway ddc00650
Organism: Dickeya parazeae (Prokaryotes > Bacteria > Enterobacteria > Dickeya)
Derived from the reference map by orthology, which does not show that the pathway is active here.
Class: Metabolism > Carbohydrate metabolism

GABA (gamma-Aminobutyrate) shunt (module M00027, partly present):
(1) L-Glutamate => 4-Aminobutanoate. Reaction R00261. No gene is listed for this step.
(2) 4-Aminobutanoate <=> Succinate semialdehyde. 4-Aminobutanoate + 2-Oxoglutarate <=> Succinate semialdehyde + L-Glutamate (R01648, EC 2.6.1.19). Catalysed by 4-aminobutyrate aminotransferase: Dd586_1849.
(3) Succinate semialdehyde => Succinate. Succinate semialdehyde + NAD+ + H2O <=> Succinate + NADH + H+ (R00713, EC 1.2.1.16). Catalysed by succinate-semialdehyde dehydrogenase / glutarate-semialdehyde dehydrogenase: Dd586_1850, Dd586_2846. Alternatively: Succinate semialdehyde + NADP+ + H2O <=> Succinate + NADPH + H+ (R00714, EC 1.2.1.16, 1.2.1.79). Catalysed by succinate-semialdehyde dehydrogenase / glutarate-semialdehyde dehydrogenase: Dd586_1850, Dd586_2846.

Further reactions:
- Acetoacetyl-CoA <=> Acetoacetate. Acetoacetyl-CoA + Acetate <=> Acetoacetate + Acetyl-CoA (R01359, EC 2.8.3.8). Catalysed by acetate CoA-transferase: Dd586_0794.
- Succinate <=> Fumarate. Quinone + Succinate <=> Hydroquinone + Fumarate (R02164, EC 1.3.5.1). Catalysed by succinate dehydrogenase flavoprotein subunit: Dd586_1185; succinate dehydrogenase iron-sulfur subunit: Dd586_1186; succinate dehydrogenase cytochrome b subunit: Dd586_1183; succinate dehydrogenase membrane anchor subunit: Dd586_1184; succinate dehydrogenase flavoprotein subunit: Dd586_3677; succinate dehydrogenase iron-sulfur subunit: Dd586_3678; succinate dehydrogenase subunit C: Dd586_3679; succinate dehydrogenase subunit D: Dd586_3680.
- (R)-Malate <=> Pyruvate. (R)-Malate + NAD+ <=> Pyruvate + CO2 + NADH + H+ (R00215, EC 1.1.1.83). Catalysed by tartrate dehydrogenase/decarboxylase / D-malate dehydrogenase: Dd586_0850.
- Pyruvate => Acetyl-CoA. Acetyl-CoA + Formate <=> CoA + Pyruvate (R00212, EC 2.3.1.54). Catalysed by formate C-acetyltransferase: Dd586_2285.
- Pyruvate => (S)-2-Acetolactate. (S)-2-Acetolactate + CO2 <=> 2 Pyruvate (R00226, EC 2.2.1.6). Catalysed by acetolactate synthase I/II/III large subunit: Dd586_0625, Dd586_3545, Dd586_3559, Dd586_3918; acetolactate synthase I/III small subunit: Dd586_3544, Dd586_3560; acetolactate synthase II small subunit: Dd586_3917.
- (S)-2-Acetolactate => (R)-Acetoin. (S)-2-Acetolactate <=> (R)-Acetoin + CO2 (R02948, EC 4.1.1.5). Catalysed by acetolactate decarboxylase: Dd586_0624.
- (R)-Acetoin <=> (R,R)-Butane-2,3-diol. (R,R)-Butane-2,3-diol + NAD+ <=> (R)-Acetoin + NADH + H+ (R02946, EC 1.1.1.4). Catalysed by meso-butanediol dehydrogenase / (S,S)-butanediol dehydrogenase / diacetyl reductase: Dd586_0445, Dd586_3192.
- Diacetyl => (R)-Acetoin. (R)-Acetoin + NAD+ <=> Diacetyl + NADH + H+ (R02855, EC 1.1.1.303). Catalysed by meso-butanediol dehydrogenase / (S,S)-butanediol dehydrogenase / diacetyl reductase: Dd586_0445, Dd586_3192.
- Diacetyl => (S)-Acetoin. Diacetyl + NADH + H+ <=> (S)-Acetoin + NAD+ (R09078, EC 1.1.1.304). Catalysed by meso-butanediol dehydrogenase / (S,S)-butanediol dehydrogenase / diacetyl reductase: Dd586_0445, Dd586_3192.
- (S)-Acetoin <=> (S,S)-Butane-2,3-diol. (S,S)-Butane-2,3-diol + NAD+ <=> (S)-Acetoin + NADH + H+ (R03707, EC 1.1.1.76). Catalysed by meso-butanediol dehydrogenase / (S,S)-butanediol dehydrogenase / diacetyl reductase: Dd586_0445, Dd586_3192.
- Pyruvate => Acetyl-CoA. 2 Reduced ferredoxin + Acetyl-CoA + CO2 + 2 H+ <=> 2 Oxidized ferredoxin + Pyruvate + CoA (R01196, EC 1.2.7.1). Catalysed by pyruvate-ferredoxin/flavodoxin oxidoreductase: Dd586_0696.
- Butanal => Butanoyl-CoA. Butanal + CoA + NAD+ <=> Butanoyl-CoA + NADH + H+ (R01172, EC 1.2.1.10). Catalysed by acetaldehyde dehydrogenase / alcohol dehydrogenase: Dd586_2144.
- Butanoyl-CoA <=> Butanoic acid. Butanoyl-CoA + Acetate <=> Butanoic acid + Acetyl-CoA (R01179, EC 2.8.3.8). Catalysed by acetate CoA-transferase: Dd586_0794.
- Crotonoyl-CoA <=> (S)-3-Hydroxybutanoyl-CoA. (S)-3-Hydroxybutanoyl-CoA <=> Crotonoyl-CoA + H2O (R03026, EC 4.2.1.17). Catalysed by 3-hydroxyacyl-CoA dehydrogenase / enoyl-CoA hydratase / 3-hydroxybutyryl-CoA epimerase: Dd586_2799; 3-hydroxyacyl-CoA dehydrogenase / enoyl-CoA hydratase / 3-hydroxybutyryl-CoA epimerase / enoyl-CoA isomerase: Dd586_0200.
- (S)-3-Hydroxybutanoyl-CoA <=> Acetoacetyl-CoA. (S)-3-Hydroxybutanoyl-CoA + NAD+ <=> Acetoacetyl-CoA + NADH + H+ (R01975, EC 1.1.1.35). Catalysed by 3-hydroxyacyl-CoA dehydrogenase / enoyl-CoA hydratase / 3-hydroxybutyryl-CoA epimerase: Dd586_2799; 3-hydroxyacyl-CoA dehydrogenase / enoyl-CoA hydratase / 3-hydroxybutyryl-CoA epimerase / enoyl-CoA isomerase: Dd586_0200.
- (S)-3-Hydroxybutanoyl-CoA <=> (R)-3-Hydroxybutanoyl-CoA (R03276, EC 5.1.2.3). Catalysed by 3-hydroxyacyl-CoA dehydrogenase / enoyl-CoA hydratase / 3-hydroxybutyryl-CoA epimerase: Dd586_2799; 3-hydroxyacyl-CoA dehydrogenase / enoyl-CoA hydratase / 3-hydroxybutyryl-CoA epimerase / enoyl-CoA isomerase: Dd586_0200.
- meso-2,3-Butanediol <=> (R)-Acetoin. meso-2,3-Butanediol + NAD+ <=> (R)-Acetoin + NADH + H+ (R10505, EC 1.1.1.-). Catalysed by meso-butanediol dehydrogenase / (S,S)-butanediol dehydrogenase / diacetyl reductase: Dd586_0445, Dd586_3192.
